Lipopolysaccharide biosynthesis in Pseudidiomarina aquimaris

Class: Bacterial outer membrane biogenesis. Proteins placed by automatic annotation (unreviewed entries).

Member: 3-deoxy-8-phosphooctulonate synthase (EC 2.5.1.55). Genes: kdsA (CWE21_12000, A0A432XBJ5)
  D-arabinose 5-phosphate + phosphoenolpyruvate + H2O = 3-deoxy-alpha-D-manno-2-octulosonate-8-phosphate + phosphate [RHEA:14053]
Member: Kdo2-lipid IVA acyltransferase (EC 2.3.1.241). Genes: lpxL (CWE21_04700, A0A432XJJ5)
  an alpha-Kdo-(2->4)-alpha-Kdo-(2->6)-lipid IVA + a fatty acyl-[ACP] = an alpha-Kdo-(2->4)-alpha-Kdo-(2->6)-(acyl)-lipid IVA + holo-[ACP] [RHEA:69396]
